Vesicle trafficking > post-Golgi trafficking > vesicle tethering > TRAPP-III-complex-specific components > component TRAPPC12
Anthoceros agrestis, MapMan bin assignment (PLAZA 5.0)

Identifier: 22.3.4.7.3
Parent bin: Vesicle trafficking > post-Golgi trafficking > vesicle tethering > TRAPP-III-complex-specific components

Genes assigned to this bin (1):
- AagrBONN_evm.TU.Sc2ySwM_368.767
